(R)-mevalonate degradation in Murinocardiopsis flavida

Class: Metabolic intermediate metabolism. Proteins placed by automatic annotation (unreviewed entries).

Sub-pathway: (S)-3-hydroxy-3-methylglutaryl-CoA from (R)-mevalonate
Step 1 of 1: hydroxymethylglutaryl-CoA reductase (EC 1.1.1.88). Genes: CLV63_102450 (A0A2P8DSX9)
  (R)-mevalonate + 2 NAD(+) + CoA = (3S)-3-hydroxy-3-methylglutaryl-CoA + 2 NADH + 2 H(+) [RHEA:14833]
